A KEGG organism pathway
Organism: Mycetocola zhujimingii (Prokaryotes > Bacteria > Actinomycetota > Mycetocola)
Projected from a reference pathway through KEGG orthologs, so not all of it need apply to this organism.

## Reactions
1D-myo-Inositol 3-phosphate => myo-Inositol. 1D-myo-Inositol 3-phosphate + H2O <=> myo-Inositol + Orthophosphate (R01187, EC 3.1.3.25). Catalysed by myo-inositol-1(or 4)-monophosphatase: C3E77_01960.
Inositol 1-phosphate => myo-Inositol. Inositol 1-phosphate + H2O <=> myo-Inositol + Orthophosphate (R01185, EC 3.1.3.25). Catalysed by myo-inositol-1(or 4)-monophosphatase: C3E77_01960.
3-Oxopropanoate => Acetyl-CoA. 3-Oxopropanoate + CoA + NAD+ <=> Acetyl-CoA + CO2 + NADH + H+ (R00705, EC 1.2.1.18, 1.2.1.27). Catalysed by malonate-semialdehyde dehydrogenase (acetylating) / methylmalonate-semialdehyde dehydrogenase: mmsA (C3E77_12800).
3-Oxopropanoate => Acetyl-CoA. 3-Oxopropanoate + CoA + NADP+ <=> Acetyl-CoA + CO2 + NADPH + H+ (R00706, EC 1.2.1.18). Catalysed by malonate-semialdehyde dehydrogenase (acetylating) / methylmalonate-semialdehyde dehydrogenase: mmsA.
Glycerone phosphate => D-Glyceraldehyde 3-phosphate. D-Glyceraldehyde 3-phosphate <=> Glycerone phosphate (R01015, EC 5.3.1.1). Catalysed by triosephosphate isomerase (TIM): C3E77_02135, C3E77_07040.
myo-Inositol 4-phosphate => myo-Inositol. myo-Inositol 4-phosphate + H2O <=> myo-Inositol + Orthophosphate (R01186, EC 3.1.3.25). Catalysed by myo-inositol-1(or 4)-monophosphatase: C3E77_01960.

The pathway described above: Inositol phosphate metabolism - Mycetocola zhujimingii
KEGG pathway myl00562
Class: Metabolism > Carbohydrate metabolism
